L-methionine biosynthesis via de novo pathway in Sphingobium wenxiniae LL03

Class: Amino-acid biosynthesis. Proteins placed by automatic annotation (unreviewed entries).

Sub-pathway: L-homocysteine from O-succinyl-L-homoserine
Step 1 of 1. Genes: metZ (L485_21230, T0G9S3)
  O-succinyl-L-homoserine + hydrogen sulfide = L-homocysteine + succinate [RHEA:27826]

Sub-pathway: L-homoserine from L-aspartate
Step 1 of 3: aspartate kinase (EC 2.7.2.4). Genes: L485_06645 (T0GRQ0)
  L-aspartate + ATP = 4-phospho-L-aspartate + ADP [RHEA:23776]
Step 2 of 3: aspartate-semialdehyde dehydrogenase (EC 1.2.1.11). Genes: asd (L485_20190, T0GBN8)
  L-aspartate 4-semialdehyde + phosphate + NADP(+) = 4-phospho-L-aspartate + NADPH + H(+) [RHEA:24284]

Sub-pathway: L-methionine from L-homocysteine (MetE route)
Step 1 of 1: 5-methyltetrahydropteroyltriglutamate--homocysteine S-methyltransferase (EC 2.1.1.14). Genes: metE (L485_22185, T0FZK1)
  5-methyltetrahydropteroyltri-L-glutamate + L-homocysteine = tetrahydropteroyltri-L-glutamate + L-methionine [RHEA:21196]

Sub-pathway: O-acetyl-L-homoserine from L-homoserine
Step 1 of 1: homoserine O-acetyltransferase (EC 2.3.1.31). Genes: metXA (L485_13720, T0GJW9)
  L-homoserine + acetyl-CoA = O-acetyl-L-homoserine + CoA [RHEA:13701]

Not placed at a step:
Other members. Genes: L485_10010 (T0GP11)
